Fluorobenzoate degradation - Erwinia sorbitola
KEGG pathway erwi00364
Organism: Erwinia sorbitola (Prokaryotes > Bacteria > Enterobacteria > Erwinia)
Genes are placed on KEGG's reference pathway by orthology. The organism may not use every step.
Class: Metabolism > Xenobiotics biodegradation and metabolism

Reactions
  5-Fluoromuconolactone => 2-Maleylacetate. 5-Fluoromuconolactone + H2O <=> 2-Maleylacetate + Hydrofluoric acid (R08120, EC 3.1.1.45). Catalysed by carboxymethylenebutenolidase: GN242_19955.
  4-Fluoromuconolactone => 2-Maleylacetate. 4-Fluoromuconolactone + H2O <=> 2-Maleylacetate + Hydrofluoric acid (R08121, EC 3.1.1.45). Catalysed by carboxymethylenebutenolidase: GN242_19955.
